RNA biosynthesis > RNA polymerase II-dependent transcription > RNA polymerase-II phosphorylation/dephosphorylation > group-I phosphatase
Oryza sativa Japonica Group, MapMan bin assignment (MapMan store resource 541)

Identifier: 15.3.2.2
Parent bin: RNA biosynthesis > RNA polymerase II-dependent transcription > RNA polymerase-II phosphorylation/dephosphorylation

Genes assigned to this bin (3):
- LOC4336474 (RNA polymerase II C-terminal domain phosphatase-like 1)
- LOC4324753 (RNA polymerase II C-terminal domain phosphatase-like 2)
- LOC4330100 (RNA polymerase II C-terminal domain phosphatase-like 1)
